L-threonine biosynthesis in Afipia clevelandensis ATCC 49720

Class: Amino-acid biosynthesis. Proteins placed by automatic annotation (unreviewed entries).

Sub-pathway: L-threonine from L-aspartate
Step 1 of 5: aspartate kinase (EC 2.7.2.4). Genes: HMPREF9696_02805 (K8P1X0)
  L-aspartate + ATP = 4-phospho-L-aspartate + ADP [RHEA:23776]
Step 2 of 5: aspartate-semialdehyde dehydrogenase (EC 1.2.1.11). Genes: asd (HMPREF9696_03160, K8NX98)
  L-aspartate 4-semialdehyde + phosphate + NADP(+) = 4-phospho-L-aspartate + NADPH + H(+) [RHEA:24284]
Step 4 of 5: homoserine kinase (EC 2.7.1.39). Genes: thrB (HMPREF9696_03467, K8NW75)
  L-homoserine + ATP = O-phospho-L-homoserine + ADP + H(+) [RHEA:13985]
Step 5 of 5: threonine synthase (EC 4.2.3.1). Genes: HMPREF9696_03412 (K8NW31)
  O-phospho-L-homoserine + H2O = L-threonine + phosphate [RHEA:10840]

Not placed at a step:
Other members. Genes: HMPREF9696_01071 (K8PGZ9)
